CDP-diacylglycerol biosynthesis in Micromonospora robiginosa

Class: Phospholipid metabolism. Proteins placed by automatic annotation (unreviewed entries).

Sub-pathway: CDP-diacylglycerol from sn-glycerol 3-phosphate
Step 3 of 3: phosphatidate cytidylyltransferase (EC 2.7.7.41). Genes: H1D33_13865 (A0A7L6BDE1)
  a 1,2-diacyl-sn-glycero-3-phosphate + CTP + H(+) = a CDP-1,2-diacyl-sn-glycerol + diphosphate [RHEA:16229]
